Organism: Phaseolus vulgaris
Source: PlantRegMap (part 2 of 2)
Method: promoter scan with the factor's binding motif, no further support

Genes with the motif in their promoter, continued:
Phvul.006G137500, Phvul.006G139100, Phvul.006G139400, Phvul.006G139900, Phvul.006G142400, Phvul.006G144100, Phvul.006G147200, Phvul.006G148600, Phvul.006G149000, Phvul.006G149500, Phvul.006G149600, Phvul.006G150000, Phvul.006G152800, Phvul.006G152900, Phvul.006G153000, Phvul.006G153800, Phvul.006G156000, Phvul.006G156100, Phvul.006G156200, Phvul.006G161100, Phvul.006G161300, Phvul.006G165500, Phvul.006G166700, Phvul.006G168300, Phvul.006G169200,
Phvul.006G169300, Phvul.006G170900, Phvul.006G175100, Phvul.006G175900, Phvul.006G178300, Phvul.006G178500, Phvul.006G182200, Phvul.006G183100, Phvul.006G183400, Phvul.006G187600, Phvul.006G188400, Phvul.006G190100, Phvul.006G191700, Phvul.006G194600, Phvul.006G194800, Phvul.006G194900, Phvul.006G197100, Phvul.006G197300, Phvul.006G199000, Phvul.006G199100, Phvul.006G201200, Phvul.006G201600, Phvul.006G202100, Phvul.006G204200, Phvul.006G204400,
Phvul.006G206800, Phvul.006G208700, Phvul.006G209600, Phvul.006G210000, Phvul.006G210100, Phvul.006G210500, Phvul.006G211800, Phvul.006G213900, Phvul.006G216800, Phvul.006G218400, Phvul.007G000400, Phvul.007G001300, Phvul.007G002700, Phvul.007G006000, Phvul.007G008500, Phvul.007G010700, Phvul.007G010900, Phvul.007G014400, Phvul.007G014700, Phvul.007G018400, Phvul.007G018700, Phvul.007G025700, Phvul.007G027400, Phvul.007G028300, Phvul.007G031700,
Phvul.007G031900, Phvul.007G032900, Phvul.007G033700, Phvul.007G041500, Phvul.007G041900, Phvul.007G049300, Phvul.007G050600, Phvul.007G054400, Phvul.007G055800, Phvul.007G056200, Phvul.007G059500, Phvul.007G062100, Phvul.007G064800, Phvul.007G066600, Phvul.007G067100, Phvul.007G067200, Phvul.007G067300, Phvul.007G068000, Phvul.007G068200, Phvul.007G071700, Phvul.007G072700, Phvul.007G075400, Phvul.007G077300, Phvul.007G080000, Phvul.007G080400,
Phvul.007G083900, Phvul.007G085100, Phvul.007G085500, Phvul.007G088400, Phvul.007G095800, Phvul.007G096100, Phvul.007G098100, Phvul.007G098200, Phvul.007G099100, Phvul.007G106200, Phvul.007G107500, Phvul.007G108600, Phvul.007G110600, Phvul.007G110700, Phvul.007G111700, Phvul.007G111900, Phvul.007G113200, Phvul.007G113600, Phvul.007G114400, Phvul.007G115300, Phvul.007G115900, Phvul.007G116800, Phvul.007G119900, Phvul.007G120900, Phvul.007G122400,
Phvul.007G122600, Phvul.007G126300, Phvul.007G129300, Phvul.007G129600, Phvul.007G130200, Phvul.007G135500, Phvul.007G136600, Phvul.007G137800, Phvul.007G138400, Phvul.007G138700, Phvul.007G142400, Phvul.007G142900, Phvul.007G146100, Phvul.007G147100, Phvul.007G151400, Phvul.007G152700, Phvul.007G153800, Phvul.007G154800, Phvul.007G156100, Phvul.007G157000, Phvul.007G158900, Phvul.007G159600, Phvul.007G161000, Phvul.007G161300, Phvul.007G163300,
Phvul.007G166300, Phvul.007G168600, Phvul.007G168700, Phvul.007G169300, Phvul.007G170500, Phvul.007G172000, Phvul.007G172700, Phvul.007G172900, Phvul.007G173100, Phvul.007G174200, Phvul.007G175400, Phvul.007G177600, Phvul.007G182500, Phvul.007G184700, Phvul.007G185100, Phvul.007G187300, Phvul.007G187400, Phvul.007G188200, Phvul.007G191400, Phvul.007G192400, Phvul.007G194500, Phvul.007G195200, Phvul.007G195400, Phvul.007G196800, Phvul.007G199600,
Phvul.007G203300, Phvul.007G203900, Phvul.007G204200, Phvul.007G205200, Phvul.007G206000, Phvul.007G206800, Phvul.007G208200, Phvul.007G211000, Phvul.007G211900, Phvul.007G212000, Phvul.007G221300, Phvul.007G222400, Phvul.007G223800, Phvul.007G226000, Phvul.007G229900, Phvul.007G230800, Phvul.007G231000, Phvul.007G233300, Phvul.007G235300, Phvul.007G238000, Phvul.007G238500, Phvul.007G239800, Phvul.007G240700, Phvul.007G241200, Phvul.007G242200,
Phvul.007G244200, Phvul.007G244400, Phvul.007G246600, Phvul.007G247700, Phvul.007G249600, Phvul.007G249700, Phvul.007G250000, Phvul.007G250300, Phvul.007G251400, Phvul.007G254900, Phvul.007G257800, Phvul.007G258100, Phvul.007G258400, Phvul.007G260800, Phvul.007G261200, Phvul.007G266000, Phvul.007G266400, Phvul.007G267100, Phvul.007G267700, Phvul.007G268800, Phvul.007G269900, Phvul.007G275500, Phvul.007G278300, Phvul.007G278500, Phvul.007G279700,
Phvul.007G281100, Phvul.008G000900, Phvul.008G001400, Phvul.008G002000, Phvul.008G003100, Phvul.008G005700, Phvul.008G006500, Phvul.008G006600, Phvul.008G006800, Phvul.008G008600, Phvul.008G015500, Phvul.008G015800, Phvul.008G020000, Phvul.008G021300, Phvul.008G022800, Phvul.008G023700, Phvul.008G026400, Phvul.008G026800, Phvul.008G026900, Phvul.008G032400, Phvul.008G033800, Phvul.008G037000, Phvul.008G037400, Phvul.008G038200, Phvul.008G038900,
Phvul.008G039500, Phvul.008G040000, Phvul.008G040200, Phvul.008G040700, Phvul.008G041900, Phvul.008G044300, Phvul.008G044500, Phvul.008G046300, Phvul.008G047000, Phvul.008G049600, Phvul.008G050800, Phvul.008G052700, Phvul.008G055900, Phvul.008G058500, Phvul.008G059000, Phvul.008G059600, Phvul.008G062700, Phvul.008G065000, Phvul.008G067700, Phvul.008G067900, Phvul.008G068700, Phvul.008G070800, Phvul.008G071200, Phvul.008G072100, Phvul.008G072200,
Phvul.008G074600, Phvul.008G077700, Phvul.008G077800, Phvul.008G083600, Phvul.008G085200, Phvul.008G086200, Phvul.008G087100, Phvul.008G087900, Phvul.008G089800, Phvul.008G092600, Phvul.008G092900, Phvul.008G093100, Phvul.008G095700, Phvul.008G098900, Phvul.008G099600, Phvul.008G100100, Phvul.008G101600, Phvul.008G103100, Phvul.008G103400, Phvul.008G104100, Phvul.008G109200, Phvul.008G109400, Phvul.008G109500, Phvul.008G111100, Phvul.008G111700,
Phvul.008G112100, Phvul.008G112200, Phvul.008G114200, Phvul.008G115200, Phvul.008G116700, Phvul.008G118100, Phvul.008G120900, Phvul.008G123300, Phvul.008G125000, Phvul.008G127700, Phvul.008G127800, Phvul.008G128400, Phvul.008G128800, Phvul.008G129200, Phvul.008G132600, Phvul.008G134100, Phvul.008G140900, Phvul.008G144200, Phvul.008G144500, Phvul.008G145700, Phvul.008G146100, Phvul.008G147600, Phvul.008G148500, Phvul.008G149300, Phvul.008G149900,
Phvul.008G154700, Phvul.008G156700, Phvul.008G158400, Phvul.008G158900, Phvul.008G160700, Phvul.008G163600, Phvul.008G164200, Phvul.008G165100, Phvul.008G165800, Phvul.008G165900, Phvul.008G166000, Phvul.008G167000, Phvul.008G170700, Phvul.008G171600, Phvul.008G172900, Phvul.008G173000, Phvul.008G173700, Phvul.008G174700, Phvul.008G175900, Phvul.008G176000, Phvul.008G177000, Phvul.008G177100, Phvul.008G179200, Phvul.008G179800, Phvul.008G181100,
Phvul.008G184700, Phvul.008G191400, Phvul.008G191800, Phvul.008G198800, Phvul.008G199400, Phvul.008G201900, Phvul.008G202600, Phvul.008G202700, Phvul.008G203200, Phvul.008G206400, Phvul.008G207100, Phvul.008G209600, Phvul.008G210400, Phvul.008G213400, Phvul.008G214200, Phvul.008G215300, Phvul.008G215600, Phvul.008G216400, Phvul.008G219700, Phvul.008G219800, Phvul.008G220600, Phvul.008G221500, Phvul.008G222600, Phvul.008G222900, Phvul.008G223600,
Phvul.008G225300, Phvul.008G227000, Phvul.008G227100, Phvul.008G227200, Phvul.008G227800, Phvul.008G231200, Phvul.008G232100, Phvul.008G232500, Phvul.008G233200, Phvul.008G234700, Phvul.008G237600, Phvul.008G238000, Phvul.008G241300, Phvul.008G242100, Phvul.008G242200, Phvul.008G242500, Phvul.008G242600, Phvul.008G242700, Phvul.008G243100, Phvul.008G243500, Phvul.008G248200, Phvul.008G252400, Phvul.008G253400, Phvul.008G253600, Phvul.008G258200,
Phvul.008G259700, Phvul.008G261800, Phvul.008G263500, Phvul.008G263700, Phvul.008G265600, Phvul.008G267000, Phvul.008G268700, Phvul.008G269500, Phvul.008G275700, Phvul.008G276100, Phvul.008G276300, Phvul.008G277200, Phvul.008G278200, Phvul.008G279500, Phvul.008G282000, Phvul.008G283900, Phvul.008G284500, Phvul.008G287200, Phvul.008G289000, Phvul.008G290900, Phvul.008G291700, Phvul.008G292700, Phvul.009G000100, Phvul.009G000900, Phvul.009G001300,
Phvul.009G001800, Phvul.009G002800, Phvul.009G003700, Phvul.009G005000, Phvul.009G006000, Phvul.009G007100, Phvul.009G007600, Phvul.009G008600, Phvul.009G008900, Phvul.009G013100, Phvul.009G013300, Phvul.009G015600, Phvul.009G016100, Phvul.009G017900, Phvul.009G018600, Phvul.009G022500, Phvul.009G027500, Phvul.009G028400, Phvul.009G029400, Phvul.009G033400, Phvul.009G034700, Phvul.009G035400, Phvul.009G036500, Phvul.009G036900, Phvul.009G040300,
Phvul.009G041000, Phvul.009G041800, Phvul.009G042200, Phvul.009G043600, Phvul.009G044400, Phvul.009G045600, Phvul.009G047300, Phvul.009G049800, Phvul.009G052500, Phvul.009G052800, Phvul.009G053300, Phvul.009G055700, Phvul.009G056200, Phvul.009G059100, Phvul.009G061600, Phvul.009G061700, Phvul.009G062900, Phvul.009G065800, Phvul.009G068500, Phvul.009G068700, Phvul.009G068800, Phvul.009G069500, Phvul.009G071500, Phvul.009G072200, Phvul.009G072700,
Phvul.009G074400, Phvul.009G075300, Phvul.009G076600, Phvul.009G077100, Phvul.009G079200, Phvul.009G079300, Phvul.009G079700, Phvul.009G081600, Phvul.009G082800, Phvul.009G084400, Phvul.009G084500, Phvul.009G086600, Phvul.009G089200, Phvul.009G090000, Phvul.009G092800, Phvul.009G092900, Phvul.009G095500, Phvul.009G095600, Phvul.009G095800, Phvul.009G099900, Phvul.009G100300, Phvul.009G100500, Phvul.009G101400, Phvul.009G103100, Phvul.009G104200,
Phvul.009G108000, Phvul.009G109400, Phvul.009G111000, Phvul.009G113800, Phvul.009G116500, Phvul.009G117100, Phvul.009G119000, Phvul.009G119700, Phvul.009G121000, Phvul.009G121600, Phvul.009G122700, Phvul.009G123600, Phvul.009G124000, Phvul.009G124700, Phvul.009G124900, Phvul.009G125700, Phvul.009G126500, Phvul.009G132300, Phvul.009G132900, Phvul.009G133500, Phvul.009G136100, Phvul.009G137800, Phvul.009G138300, Phvul.009G138800, Phvul.009G140200,
Phvul.009G141600, Phvul.009G143300, Phvul.009G147400, Phvul.009G148200, Phvul.009G151300, Phvul.009G151900, Phvul.009G152800, Phvul.009G155500, Phvul.009G155700, Phvul.009G155800, Phvul.009G156700, Phvul.009G159900, Phvul.009G161700, Phvul.009G162300, Phvul.009G163100, Phvul.009G163200, Phvul.009G169300, Phvul.009G169700, Phvul.009G169800, Phvul.009G170900, Phvul.009G171000, Phvul.009G171800, Phvul.009G173200, Phvul.009G174000, Phvul.009G175100,
Phvul.009G175400, Phvul.009G177600, Phvul.009G178100, Phvul.009G179100, Phvul.009G179400, Phvul.009G180000, Phvul.009G186100, Phvul.009G187600, Phvul.009G188100, Phvul.009G189100, Phvul.009G193500, Phvul.009G193800, Phvul.009G194300, Phvul.009G194400, Phvul.009G197300, Phvul.009G200000, Phvul.009G201800, Phvul.009G208800, Phvul.009G209300, Phvul.009G209400, Phvul.009G209700, Phvul.009G210900, Phvul.009G211900, Phvul.009G214700, Phvul.009G215800,
Phvul.009G217300, Phvul.009G218400, Phvul.009G218600, Phvul.009G219000, Phvul.009G219700, Phvul.009G219800, Phvul.009G220300, Phvul.009G220500, Phvul.009G221000, Phvul.009G221100, Phvul.009G221800, Phvul.009G222400, Phvul.009G224600, Phvul.009G225200, Phvul.009G226200, Phvul.009G231000, Phvul.009G231700, Phvul.009G237100, Phvul.009G239300, Phvul.009G239500, Phvul.009G240700, Phvul.009G244000, Phvul.009G244600, Phvul.009G245000, Phvul.009G249500,
Phvul.009G250000, Phvul.009G251600, Phvul.009G252000, Phvul.009G252400, Phvul.009G254000, Phvul.009G254700, Phvul.009G255900, Phvul.009G258800, Phvul.009G260300, Phvul.009G260600, Phvul.009G262600, Phvul.010G002100, Phvul.010G002900, Phvul.010G004000, Phvul.010G004200, Phvul.010G004700, Phvul.010G004800, Phvul.010G005000, Phvul.010G007300, Phvul.010G008200, Phvul.010G008300, Phvul.010G009700, Phvul.010G010400, Phvul.010G012900, Phvul.010G013400,
Phvul.010G013500, Phvul.010G013800, Phvul.010G014100, Phvul.010G014300, Phvul.010G014700, Phvul.010G015800, Phvul.010G016800, Phvul.010G016900, Phvul.010G018200, Phvul.010G018600, Phvul.010G019300, Phvul.010G019900, Phvul.010G020300, Phvul.010G020700, Phvul.010G021600, Phvul.010G022000, Phvul.010G022100, Phvul.010G024000, Phvul.010G024400, Phvul.010G028700, Phvul.010G029000, Phvul.010G029400, Phvul.010G029600, Phvul.010G030700, Phvul.010G031300,
Phvul.010G032200, Phvul.010G032500, Phvul.010G035500, Phvul.010G036600, Phvul.010G039600, Phvul.010G040100, Phvul.010G040200, Phvul.010G041000, Phvul.010G044000, Phvul.010G045100, Phvul.010G047400, Phvul.010G047700, Phvul.010G047800, Phvul.010G049800, Phvul.010G050600, Phvul.010G050700, Phvul.010G055600, Phvul.010G057500, Phvul.010G057600, Phvul.010G059400, Phvul.010G060700, Phvul.010G061200, Phvul.010G061300, Phvul.010G061800, Phvul.010G063500,
Phvul.010G063600, Phvul.010G064700, Phvul.010G065800, Phvul.010G066000, Phvul.010G067400, Phvul.010G067800, Phvul.010G070300, Phvul.010G070400, Phvul.010G070500, Phvul.010G070700, Phvul.010G071200, Phvul.010G071400, Phvul.010G072000, Phvul.010G074600, Phvul.010G076200, Phvul.010G077400, Phvul.010G080300, Phvul.010G084100, Phvul.010G085300, Phvul.010G086500, Phvul.010G087000, Phvul.010G088600, Phvul.010G089700, Phvul.010G090200, Phvul.010G091300,
Phvul.010G092100, Phvul.010G093800, Phvul.010G096200, Phvul.010G097500, Phvul.010G097900, Phvul.010G098000, Phvul.010G100300, Phvul.010G108500, Phvul.010G109300, Phvul.010G112100, Phvul.010G112300, Phvul.010G113000, Phvul.010G114100, Phvul.010G116200, Phvul.010G120300, Phvul.010G121600, Phvul.010G122700, Phvul.010G124700, Phvul.010G126100, Phvul.010G127500, Phvul.010G127600, Phvul.010G129300, Phvul.010G131300, Phvul.010G136100, Phvul.010G138100,
Phvul.010G140800, Phvul.010G141400, Phvul.010G143300, Phvul.010G144100, Phvul.010G147500, Phvul.010G149700, Phvul.010G155900, Phvul.010G157300, Phvul.010G158700, Phvul.010G159800, Phvul.010G161700, Phvul.010G164200, Phvul.010G164600, Phvul.011G000100, Phvul.011G000700, Phvul.011G001700, Phvul.011G004200, Phvul.011G005400, Phvul.011G005600, Phvul.011G006100, Phvul.011G007900, Phvul.011G008100, Phvul.011G009700, Phvul.011G010500, Phvul.011G010700,
Phvul.011G014200, Phvul.011G014300, Phvul.011G014500, Phvul.011G015500, Phvul.011G016800, Phvul.011G017300, Phvul.011G020900, Phvul.011G021400, Phvul.011G021900, Phvul.011G022500, Phvul.011G023800, Phvul.011G024900, Phvul.011G025600, Phvul.011G030900, Phvul.011G031500, Phvul.011G033000, Phvul.011G035400, Phvul.011G035700, Phvul.011G036000, Phvul.011G036700, Phvul.011G036800, Phvul.011G037700, Phvul.011G039700, Phvul.011G039800, Phvul.011G040600,
Phvul.011G041300, Phvul.011G041500, Phvul.011G043000, Phvul.011G044100, Phvul.011G046400, Phvul.011G046600, Phvul.011G048600, Phvul.011G048800, Phvul.011G052100, Phvul.011G056800, Phvul.011G057100, Phvul.011G058500, Phvul.011G058900, Phvul.011G059000, Phvul.011G062100, Phvul.011G062500, Phvul.011G063500, Phvul.011G063600, Phvul.011G063800, Phvul.011G064700, Phvul.011G066300, Phvul.011G066800, Phvul.011G068000, Phvul.011G071300, Phvul.011G072000,
Phvul.011G074300, Phvul.011G074400, Phvul.011G074700, Phvul.011G075100, Phvul.011G076000, Phvul.011G076900, Phvul.011G080700, Phvul.011G081900, Phvul.011G089300, Phvul.011G090400, Phvul.011G091400, Phvul.011G092100, Phvul.011G093700, Phvul.011G094300, Phvul.011G095500, Phvul.011G097400, Phvul.011G100400, Phvul.011G105600, Phvul.011G107000, Phvul.011G107300, Phvul.011G107600, Phvul.011G113400, Phvul.011G116400, Phvul.011G119200, Phvul.011G119400,
Phvul.011G120700, Phvul.011G120800, Phvul.011G121200, Phvul.011G121400, Phvul.011G121500, Phvul.011G121600, Phvul.011G121700, Phvul.011G121800, Phvul.011G121900, Phvul.011G122800, Phvul.011G123300, Phvul.011G126700, Phvul.011G129600, Phvul.011G129800, Phvul.011G130100, Phvul.011G130200, Phvul.011G131500, Phvul.011G133500, Phvul.011G135200, Phvul.011G139500, Phvul.011G140700, Phvul.011G143400, Phvul.011G144100, Phvul.011G145800, Phvul.011G146400,
Phvul.011G151500, Phvul.011G151700, Phvul.011G152600, Phvul.011G154100, Phvul.011G154500, Phvul.011G155300, Phvul.011G156300, Phvul.011G156900, Phvul.011G157100, Phvul.011G158200, Phvul.011G158700, Phvul.011G161000, Phvul.011G163200, Phvul.011G164800, Phvul.011G165000, Phvul.011G166500, Phvul.011G166800, Phvul.011G167700, Phvul.011G169200, Phvul.011G169900, Phvul.011G170000, Phvul.011G170400, Phvul.011G172000, Phvul.011G172100, Phvul.011G172800,
Phvul.011G173300, Phvul.011G173500, Phvul.011G174600, Phvul.011G176500, Phvul.011G176700, Phvul.011G177400, Phvul.011G178300, Phvul.011G178800, Phvul.011G180100, Phvul.011G181000, Phvul.011G181300, Phvul.011G182400, Phvul.011G186500, Phvul.011G194400, Phvul.011G195900, Phvul.011G197100, Phvul.011G197900, Phvul.011G198000, Phvul.011G198100, Phvul.011G199800, Phvul.011G201000, Phvul.011G201500, Phvul.011G202100, Phvul.011G202300, Phvul.011G202400,
Phvul.011G202600, Phvul.011G202900, Phvul.011G206500, Phvul.011G206600, Phvul.011G207300, Phvul.011G210200, Phvul.011G211700, Phvul.L000400, Phvul.L001800, Phvul.L002500, Phvul.L002600, Phvul.L003600, Phvul.L005700, Phvul.L006800, Phvul.L007500, Phvul.L009300, Phvul.L009600, Phvul.L009800, Phvul.L010700

Regulon: Phvul.011G059800 targets
